One subsystem of Chaetoceros_gracilis_photo (zimmermann-kogadeeva-group/Practical_Metabolic_modelling), a genome-scale metabolic model of Chaetoceros neogracilis: 3 reactions and 1 gene.
The model file names no subsystems; reactions are grouped by the subsystem or pathway that their identifiers have in BiGG, VMH, KEGG or MetaCyc, so a group may be only a fragment of its pathway.

- Acetaldehyde + CoA + NAD+ → Acetyl-CoA + H+ + NADH in the cytosol. Acetaldehyde dehydrogenase (acetylating) (EC 1.2.1.10), encoded by g5860_t1.
- Acetyl-CoA + ATP + Bicarbonate → ADP + H+ + Malonyl-CoA + Phosphate in the cytosol. acetyl-CoA-carboxylase (EC 6.4.1.2), no gene assigned.
- Acetyl-CoA + Phosphate ⇌ Acetyl phosphate + CoA in the cytosol. Phosphotransacetylase, mitochondrial (EC 2.3.1.8), no gene assigned.

Subsystem: Pyruvate metabolism